Tryptophan metabolism - Arvicola amphibius (Eurasian water vole)
KEGG pathway aamp00380
Organism: Arvicola amphibius (Eurasian water vole) (Eukaryotes > Animals > Mammals > Rodents)
Genes are placed on KEGG's reference pathway by orthology. The organism may not use every step.
Class: Metabolism > Amino acid metabolism

Tryptophan metabolism, tryptophan => kynurenine => 2-aminomuconate (module M00038, complete in this genome):
Step 1: L-Tryptophan => L-Formylkynurenine. L-Tryptophan + Oxygen <=> L-Formylkynurenine (R00678, EC 1.13.11.11, 1.13.11.52). Catalysed by tryptophan 2,3-dioxygenase: Tdo2 (119826182); indoleamine 2,3-dioxygenase: Ido2 (119812720), Ido1 (119813008).
Step 2: L-Formylkynurenine => L-Kynurenine. L-Formylkynurenine + H2O <=> Formate + L-Kynurenine (R01959, EC 3.5.1.9). Catalysed by arylformamidase: Afmid (119811431).
Step 3: L-Kynurenine => 3-Hydroxy-L-kynurenine. L-Kynurenine + Oxygen + NADPH + H+ <=> 3-Hydroxy-L-kynurenine + NADP+ + H2O (R01960, EC 1.14.13.9). Catalysed by kynurenine 3-monooxygenase: Kmo (119827200).
Step 4: 3-Hydroxy-L-kynurenine => 3-Hydroxyanthranilate. 3-Hydroxy-L-kynurenine + H2O <=> 3-Hydroxyanthranilate + L-Alanine (R02668, EC 3.7.1.3). Catalysed by kynureninase: Kynu (119820038).
Step 5: 3-Hydroxyanthranilate => 2-Amino-3-carboxymuconate semialdehyde. 3-Hydroxyanthranilate + Oxygen <=> 2-Amino-3-carboxymuconate semialdehyde (R02665, EC 1.13.11.6). Catalysed by 3-hydroxyanthranilate 3,4-dioxygenase: Haao (119806475).
Step 6: 2-Amino-3-carboxymuconate semialdehyde => 2-Aminomuconate semialdehyde. 2-Amino-3-carboxymuconate semialdehyde <=> 2-Aminomuconate semialdehyde + CO2 (R04323, EC 4.1.1.45). Catalysed by aminocarboxymuconate-semialdehyde decarboxylase: Acmsd (119827447).
Step 7: 2-Aminomuconate semialdehyde => 2-Aminomuconate. 2-Aminomuconate semialdehyde + NAD+ + H2O <=> 2-Aminomuconate + H+ + NADH (R03889, EC 1.2.1.32). Catalysed by aminomuconate-semialdehyde dehydrogenase: Aldh8a1 (119820340).

Melatonin biosynthesis, animals, tryptophan => serotonin => melatonin (module M00037, complete in this genome):
Step 1: L-Tryptophan => 5-Hydroxy-L-tryptophan. Tetrahydrobiopterin + L-Tryptophan + Oxygen <=> 5-Hydroxy-L-tryptophan + Dihydrobiopterin + H2O (R01814, EC 1.14.16.4). Catalysed by tryptophan 5-monooxygenase: Tph1 (119802810), Tph2 (119803543).
Step 2: 5-Hydroxy-L-tryptophan => Serotonin. 5-Hydroxy-L-tryptophan <=> Serotonin + CO2 (R02701, EC 4.1.1.28). Catalysed by aromatic-L-amino-acid/L-tryptophan decarboxylase: Ddc (119810070).
Step 3: Serotonin => N-Acetylserotonin. Acetyl-CoA + Serotonin <=> CoA + N-Acetylserotonin (R02911, EC 2.3.1.87). Catalysed by arylalkylamine N-acetyltransferase: Aanat (119813655).
Step 4: N-Acetylserotonin => Melatonin. S-Adenosyl-L-methionine + N-Acetylserotonin <=> S-Adenosyl-L-homocysteine + Melatonin (R03130, EC 2.1.1.4). Catalysed by acetylserotonin O-methyltransferase: 119826834.

Further reactions:
- L-Tryptophan => Tryptamine. L-Tryptophan <=> Tryptamine + CO2 (R00685, EC 4.1.1.105, 4.1.1.28). Catalysed by aromatic-L-amino-acid/L-tryptophan decarboxylase: Ddc.
- 3-Hydroxyanthranilate => Cinnavalininate. 2 3-Hydroxyanthranilate + 4 Oxygen <=> Cinnavalininate + 2 Superoxide + 2 Hydrogen peroxide + 2 H+ (R02670, EC 1.11.1.6). Catalysed by catalase: Cat (119815810).
- Indole-3-acetaldehyde => Indole-3-acetate. Indole-3-acetaldehyde + NAD+ + H2O <=> Indole-3-acetate + NADH + H+ (R02678, EC 1.2.1.3). Catalysed by aldehyde dehydrogenase (NAD+): Aldh3a2 (119811679), Aldh2 (119824589), Aldh1b1 (119826768); aldehyde dehydrogenase family 9 member A1: Aldh9a1 (119827527); aldehyde dehydrogenase family 7 member A1: Aldh7a1 (119814178).
- L-Tryptophan => Indolepyruvate. L-Tryptophan + H2O + Oxygen <=> Indolepyruvate + Ammonia + Hydrogen peroxide (R00677, EC 1.4.3.2). Catalysed by L-amino-acid oxidase: Il4i1 (119803103), 119804317, 119811486, 119817212.
- L-Formylkynurenine => Formylanthranilate. L-Formylkynurenine + H2O <=> Formylanthranilate + L-Alanine (R03936, EC 3.7.1.3). Catalysed by kynureninase: Kynu.
- Formylanthranilate => Anthranilate. Formylanthranilate + H2O <=> Formate + Anthranilate (R00988, EC 3.5.1.9). Catalysed by arylformamidase: Afmid.
- L-Kynurenine => Anthranilate. L-Kynurenine + H2O <=> Anthranilate + L-Alanine (R00987, EC 3.7.1.3). Catalysed by kynureninase: Kynu.
- L-Kynurenine => 4-(2-Aminophenyl)-2,4-dioxobutanoate. L-Kynurenine + 2-Oxoglutarate <=> 4-(2-Aminophenyl)-2,4-dioxobutanoate + L-Glutamate (R01956, EC 2.6.1.7). Catalysed by kynurenine---oxoglutarate transaminase / cysteine-S-conjugate beta-lyase / glutamine---phenylpyruvate transaminase: Kyat3 (119800921), Kyat1 (119818970); kynurenine/2-aminoadipate aminotransferase: Aadat (119812135).
- 3-Hydroxy-L-kynurenine => 4-(2-Amino-3-hydroxyphenyl)-2,4-dioxobutanoate. 3-Hydroxy-L-kynurenine + 2-Oxoglutarate <=> 4-(2-Amino-3-hydroxyphenyl)-2,4-dioxobutanoate + L-Glutamate (R04171, EC 2.6.1.7). Catalysed by kynurenine---oxoglutarate transaminase / cysteine-S-conjugate beta-lyase / glutamine---phenylpyruvate transaminase: Kyat3, Kyat1; kynurenine/2-aminoadipate aminotransferase: Aadat.
- 3-Hydroxykynurenamine => 4,8-Dihydroxyquinoline. 3-Hydroxykynurenamine + Oxygen <=> 4,8-Dihydroxyquinoline + Ammonia + Hydrogen peroxide (R04907, EC 1.4.3.4). Catalysed by monoamine oxidase: Maob (119804577), Maoa (119804656).
- 2-Oxoadipate => Glutaryl-CoA. 2-Oxoadipate + CoA + NAD+ <=> Glutaryl-CoA + CO2 + NADH + H+ (R01933, EC 1.2.1.-). Catalysed by dihydrolipoyl dehydrogenase: Dld (119818967); 2-oxoglutarate dehydrogenase E2 component (dihydrolipoamide succinyltransferase): 119812205, Dlst (119818695); 2-oxoadipate dehydrogenase E1 component: Dhtkd1 (119816151).
- Glutaryl-CoA => Crotonoyl-CoA. Glutaryl-CoA + Electron-transferring flavoprotein <=> Crotonoyl-CoA + Reduced electron-transferring flavoprotein + CO2 (R02488, EC 1.3.8.6). Catalysed by glutaryl-CoA dehydrogenase: Gcdh (119802274).
- Crotonoyl-CoA => (S)-3-Hydroxybutanoyl-CoA. (S)-3-Hydroxybutanoyl-CoA <=> Crotonoyl-CoA + H2O (R03026, EC 4.2.1.17). Catalysed by enoyl-CoA hydratase: Echs1 (119814228); enoyl-CoA hydratase / 3-hydroxyacyl-CoA dehydrogenase / 3,2-trans-enoyl-CoA isomerase: Ehhadh (119825175); enoyl-CoA hydratase / long-chain 3-hydroxyacyl-CoA dehydrogenase: Hadha (119806471).
- (S)-3-Hydroxybutanoyl-CoA => Acetoacetyl-CoA. (S)-3-Hydroxybutanoyl-CoA + NAD+ <=> Acetoacetyl-CoA + NADH + H+ (R01975, EC 1.1.1.35). Catalysed by 3-hydroxyacyl-CoA dehydrogenase: Hadh (119800606); enoyl-CoA hydratase / 3-hydroxyacyl-CoA dehydrogenase / 3,2-trans-enoyl-CoA isomerase: Ehhadh.
- Acetoacetyl-CoA => Acetyl-CoA. 2 Acetyl-CoA <=> CoA + Acetoacetyl-CoA (R00238, EC 2.3.1.9). Catalysed by acetyl-CoA C-acetyltransferase: Acat1 (119809038), 119820386, 121677276.
- 5-Hydroxy-L-tryptophan => 5-Hydroxy-N-formylkynurenine. 5-Hydroxy-L-tryptophan + Oxygen <=> 5-Hydroxy-N-formylkynurenine (R02702, EC 1.13.11.52). Catalysed by indoleamine 2,3-dioxygenase: Ido2, Ido1.
- 5-Hydroxy-N-formylkynurenine => 5-Hydroxykynurenine. 5-Hydroxy-N-formylkynurenine + H2O <=> 5-Hydroxykynurenine + Formate (R04911, EC 3.5.1.9). Catalysed by arylformamidase: Afmid.
- 5-Hydroxykynurenine => 5-Hydroxykynurenamine. 5-Hydroxykynurenamine + CO2 <=> 5-Hydroxykynurenine (R04909, EC 4.1.1.28). Catalysed by aromatic-L-amino-acid/L-tryptophan decarboxylase: Ddc.
- 5-Hydroxykynurenamine => 4,6-Dihydroxyquinoline. 5-Hydroxykynurenamine + H2O + Oxygen <=> 4,6-Dihydroxyquinoline + Ammonia + Hydrogen peroxide + H2O (R04908, EC 1.4.3.4). Catalysed by monoamine oxidase: Maob, Maoa.
- Serotonin => 5-Hydroxyindoleacetaldehyde. Serotonin + H2O + Oxygen <=> 5-Hydroxyindoleacetaldehyde + Ammonia + Hydrogen peroxide (R02908, EC 1.4.3.4). Catalysed by monoamine oxidase: Maob, Maoa.
- 5-Hydroxyindoleacetaldehyde => 5-Hydroxyindoleacetate. 5-Hydroxyindoleacetaldehyde + NAD+ + H2O <=> 5-Hydroxyindoleacetate + H+ + NADH (R04903, EC 1.2.1.3). Catalysed by aldehyde dehydrogenase (NAD+): Aldh3a2, Aldh2, Aldh1b1; aldehyde dehydrogenase family 9 member A1: Aldh9a1; aldehyde dehydrogenase family 7 member A1: Aldh7a1.
- 5-Hydroxyindoleacetate => 5-Methoxyindoleacetate. S-Adenosyl-L-methionine + 5-Hydroxyindoleacetate <=> S-Adenosyl-L-homocysteine + 5-Methoxyindoleacetate (R04905, EC 2.1.1.4). Catalysed by acetylserotonin O-methyltransferase: 119826834.
- 5-Hydroxyindoleacetaldehyde => 5-Hydroxyindoleacetate. 5-Hydroxyindoleacetaldehyde + Oxygen + H2O <=> 5-Hydroxyindoleacetate + Hydrogen peroxide (R04904, EC 1.2.3.1). Catalysed by aldehyde oxidase: 119803860, 119803866, 119803907, 119803936.
- Serotonin => Formyl-5-hydroxykynurenamine. Serotonin + Oxygen <=> Formyl-5-hydroxykynurenamine (R02909, EC 1.13.11.52). Catalysed by indoleamine 2,3-dioxygenase: Ido2, Ido1.
- Serotonin => N-Methylserotonin. S-Adenosyl-L-methionine + Serotonin <=> S-Adenosyl-L-homocysteine + N-Methylserotonin (R02910, EC 2.1.1.49). Catalysed by methyltransferase: Inmt (119806657).
- Melatonin => Formyl-N-acetyl-5-methoxykynurenamine. Melatonin + Oxygen <=> Formyl-N-acetyl-5-methoxykynurenamine (R03628, EC 1.13.11.52). Catalysed by indoleamine 2,3-dioxygenase: Ido2, Ido1.
- Melatonin => 6-Hydroxymelatonin. Melatonin + [Reduced NADPH---hemoprotein reductase] + Oxygen <=> 6-Hydroxymelatonin + [Oxidized NADPH---hemoprotein reductase] + H2O (R03629, EC 1.14.14.1). Catalysed by cytochrome P450 family 1 subfamily A1: 119808952; cytochrome P450 family 1 subfamily A2: 119808953, 119808954, 119808956; cytochrome P450 family 1 subfamily B1: 119807802.
- Tryptamine => Indole-3-acetaldehyde. Tryptamine + H2O + Oxygen <=> Indole-3-acetaldehyde + Ammonia + Hydrogen peroxide (R02173, EC 1.4.3.22, 1.4.3.4). Catalysed by monoamine oxidase: Maob, Maoa; diamine oxidase: 119807353, 119807862, 119807867, 119807917.
- Tryptamine => N-Methyltryptamine. S-Adenosyl-L-methionine + Tryptamine <=> S-Adenosyl-L-homocysteine + N-Methyltryptamine (R02174, EC 2.1.1.49). Catalysed by methyltransferase: Inmt.

Modules complete in this genome:
- Melatonin biosynthesis, animals, tryptophan => serotonin => melatonin (M00037)
- Tryptophan metabolism, tryptophan => kynurenine => 2-aminomuconate (M00038)
- NAD biosynthesis, tryptophan => quinolinate => NAD (M00912)
